A KEGG organism pathway
Organism: Solidesulfovibrio magneticus (Prokaryotes > Bacteria > Thermodesulfobacteriota > Solidesulfovibrio)
The steps and any description are KEGG's general ones. This genome's genes are matched to them by orthology.

[Genes]
* htpG (DMR_11440): chaperone protein HtpG [K04079]
* DMR_15920: heat shock protein Hsp20 family protein [K13993]

This pathway is Protein processing in endoplasmic reticulum - Solidesulfovibrio magneticus.
KEGG pathway dma04141
Class: Genetic Information Processing > Folding, sorting and degradation

The endoplasmic reticulum (ER) is a subcellular organelle where proteins are folded with the help of lumenal chaperones. Newly synthesized peptides enter the ER via the sec61 pore and are glycosylated. Correctly folded proteins are packaged into transport vesicles that shuttle them to the Golgi complex. Misfolded proteins are retained within the ER lumen in complex with molecular chaperones. Proteins that are terminally misfolded bind to BiP and are directed toward degradation through the proteasome in a process called ER-associated degradation (ERAD). Accumulation of misfolded proteins in the ER causes ER stress and activates a signaling pathway called the unfolded protein response (UPR). In certain severe situations, however, the protective mechanisms activated by the UPR are not sufficient to restore normal ER function and cells die by apoptosis.
